FAD biosynthesis in Intestinimonas butyriciproducens

Class: Cofactor biosynthesis. Proteins placed by automatic annotation (unreviewed entries).

Sub-pathway: FAD from FMN
Step 1 of 1: FAD synthase (EC 2.7.7.2); riboflavin kinase (EC 2.7.1.26). Genes: IB211_00581 (A0A0S2W1P4)
  FMN + ATP + H(+) = FAD + diphosphate [RHEA:17237]
  riboflavin + ATP = FMN + ADP + H(+) [RHEA:14357]
